A KEGG organism pathway
Organism: Microbacterium hominis (Prokaryotes > Bacteria > Actinomycetota > Microbacterium)
Projected from a reference pathway through KEGG orthologs, so not all of it need apply to this organism.
Only part of this genome's gene assignments is listed here.

Reaction sequence 1 (genes listed for only part of it)
(1) Ammonia => L-Glutamine. ATP + L-Glutamate + Ammonia <=> ADP + Orthophosphate + L-Glutamine (R00253, EC 6.3.1.2). Catalysed by glutamine synthetase: glnA (CXR34_10385), glnA (CXR34_10415).
(2) L-Glutamine => Carbamoyl phosphate. 2 ATP + L-Glutamine + HCO3- + H2O <=> 2 ADP + Orthophosphate + L-Glutamate + Carbamoyl phosphate (R00575, EC 6.3.5.5). Catalysed by carbamoyl-phosphate synthase large subunit: carB (CXR34_10935); carbamoyl-phosphate synthase small subunit: CXR34_10930.
(3) Carbamoyl phosphate => L-Citrulline. Carbamoyl phosphate + L-Ornithine <=> Orthophosphate + L-Citrulline (R01398, EC 2.1.3.3). Catalysed by ornithine carbamoyltransferase: argF (CXR34_12300).
(4) L-Citrulline => N-(L-Arginino)succinate. Reaction R01954.
(5) N-(L-Arginino)succinate => L-Arginine. N-(L-Arginino)succinate <=> Fumarate + L-Arginine (R01086, EC 4.3.2.1). Catalysed by argininosuccinate lyase: argH (CXR34_12290).
(6) L-Arginine => CO2 + Ammonia. Reaction R13308.

Further reactions
N-Acetyl-L-glutamate => N-Acetyl-L-glutamate 5-phosphate. ATP + N-Acetyl-L-glutamate <=> ADP + N-Acetyl-L-glutamate 5-phosphate (R02649, EC 2.7.2.8). Catalysed by acetylglutamate kinase: argB (CXR34_12310).
L-Arginine => L-Ornithine + Urea. L-Arginine + H2O <=> L-Ornithine + Urea (R00551, EC 3.5.3.1). Catalysed by arginase: CXR34_13305.
L-Glutamine => Ammonia. L-Glutamine + H2O <=> L-Glutamate + Ammonia (R00256, EC 6.3.5.5). Catalysed by carbamoyl-phosphate synthase large subunit: carB; carbamoyl-phosphate synthase small subunit: CXR34_10930.
2-Oxoglutarate => L-Glutamate. L-Alanine + 2-Oxoglutarate <=> Pyruvate + L-Glutamate (R00258, EC 2.6.1.2). Catalysed by alanine-synthesizing transaminase: CXR34_13615.
2-Oxoglutarate => L-Glutamate. L-Aspartate + 2-Oxoglutarate <=> Oxaloacetate + L-Glutamate (R00355, EC 2.6.1.1). Catalysed by aspartate aminotransferase: CXR34_04515.

This pathway is Arginine biosynthesis - Microbacterium hominis.
KEGG pathway mhos00220
Class: Metabolism > Amino acid metabolism

Modules complete in this genome
Ornithine biosynthesis, glutamate => ornithine (M00028)
Ornithine-ammonia cycle (M00978)
